Pathway: Lipopolysaccharide biosynthesis - Achromobacter aegrifaciens
KEGG pathway aaeg00540
Organism: Achromobacter aegrifaciens (Prokaryotes > Bacteria > Betaproteobacteria > Achromobacter)
The steps and any description are KEGG's general ones. This genome's genes are matched to them by orthology.
Class: Metabolism > Glycan biosynthesis and metabolism

Lipopolysaccharide (LPS) is the major component of the outer membrane of Gram-negative bacteria consisting of three domains: a hydrophobic anchor called lipid A, a non-repeating core oligosaccharide (OS) and a repetitive glycan polymer called O-antigen or O-polysaccharide (O-PS). The enzymes for the biosynthesis of lipid A are well conserved among Gram-negative bacterial species. The core OS connecting lipid A with O-antigen is divided into inner and outer parts. Five core types, K-12 and R1-R4, are identified in Escherichia coli, with the common inner part composed of Kdo (ketodeoxyoctulosonic acid) and Hep (heptose) residues and the outer part made of various sugar residues. O-antigen is the most variable part used for serotyping of pathogenic Escherichia coli, where about 170 types are known. All three domains are involved in toxicity, pathogenicity, antimicrobial resistance and other activities.

KDO2-lipid A biosynthesis, Raetz pathway, LpxL-LpxM type (module M00060, partly present):
(1) UDP-N-acetyl-alpha-D-glucosamine => UDP-3-O-(3-hydroxytetradecanoyl)-N-acetylglucosamine. (3R)-3-Hydroxytetradecanoyl-[acyl-carrier protein] + UDP-N-acetyl-alpha-D-glucosamine <=> Acyl-carrier protein + UDP-3-O-(3-hydroxytetradecanoyl)-N-acetylglucosamine (R04567, EC 2.3.1.129). Catalysed by UDP-N-acetylglucosamine acyltransferase: lpxA (RA224_18805).
(2) UDP-3-O-(3-hydroxytetradecanoyl)-N-acetylglucosamine => UDP-3-O-(3-hydroxytetradecanoyl)-D-glucosamine. UDP-3-O-(3-hydroxytetradecanoyl)-N-acetylglucosamine + H2O <=> UDP-3-O-(3-hydroxytetradecanoyl)-D-glucosamine + Acetate (R04587, EC 3.5.1.108). Catalysed by UDP-3-O-[3-hydroxymyristoyl] N-acetylglucosamine deacetylase: lpxC (RA224_28405).
(3) UDP-3-O-(3-hydroxytetradecanoyl)-D-glucosamine => UDP-2,3-bis(3-hydroxytetradecanoyl)glucosamine. UDP-3-O-(3-hydroxytetradecanoyl)-D-glucosamine + (3R)-3-Hydroxytetradecanoyl-[acyl-carrier protein] <=> UDP-2,3-bis(3-hydroxytetradecanoyl)glucosamine + Acyl-carrier protein (R04550, EC 2.3.1.191). Catalysed by UDP-3-O-[3-hydroxymyristoyl] glucosamine N-acyltransferase: lpxD (RA224_18815).
(4) UDP-2,3-bis(3-hydroxytetradecanoyl)glucosamine => Lipid X. UDP-2,3-bis(3-hydroxytetradecanoyl)glucosamine + H2O <=> UMP + Lipid X (R04549, EC 3.6.1.54). Catalysed by UDP-2,3-diacylglucosamine hydrolase: RA224_10345.
(5) UDP-2,3-bis(3-hydroxytetradecanoyl)glucosamine + Lipid X => Lipid A disaccharide. UDP-2,3-bis(3-hydroxytetradecanoyl)glucosamine + Lipid X <=> UDP + Lipid A disaccharide (R04606, EC 2.4.1.182). Catalysed by lipid-A-disaccharide synthase: lpxB (RA224_18800).
(6) Lipid A disaccharide => 2,3,2'3'-Tetrakis(3-hydroxytetradecanoyl)-D-glucosaminyl-1,6-beta-D-glucosamine 1,4'-bisphosphate. ATP + Lipid A disaccharide <=> ADP + 2,3,2'3'-Tetrakis(3-hydroxytetradecanoyl)-D-glucosaminyl-1,6-beta-D-glucosamine 1,4'-bisphosphate (R04657, EC 2.7.1.130). Catalysed by tetraacyldisaccharide 4'-kinase: lpxK (RA224_12410).
(7) 2,3,2'3'-Tetrakis(3-hydroxytetradecanoyl)-D-glucosaminyl-1,6-beta-D-glucosamine 1,4'-bisphosphate => 3-Deoxy-D-manno-octulosonyl-lipid IV(A). 2,3,2'3'-Tetrakis(3-hydroxytetradecanoyl)-D-glucosaminyl-1,6-beta-D-glucosamine 1,4'-bisphosphate + CMP-3-deoxy-D-manno-octulosonate <=> 3-Deoxy-D-manno-octulosonyl-lipid IV(A) + CMP (R04658, EC 2.4.99.12). Catalysed by 3-deoxy-D-manno-octulosonic-acid transferase: RA224_31290.
(8) 3-Deoxy-D-manno-octulosonyl-lipid IV(A) => KDO2-lipid IVA. 3-Deoxy-D-manno-octulosonyl-lipid IV(A) + CMP-3-deoxy-D-manno-octulosonate <=> KDO2-lipid IVA + CMP (R05074, EC 2.4.99.13). Catalysed by 3-deoxy-D-manno-octulosonic-acid transferase: RA224_31290.
(9) KDO2-lipid IVA => Lauroyl-KDO2-lipid IV(A). Dodecanoyl-[acyl-carrier protein] + KDO2-lipid IVA <=> Lauroyl-KDO2-lipid IV(A) + Acyl-carrier protein (R05146, EC 2.3.1.241). Catalysed by Kdo2-lipid IVA lauroyltransferase/acyltransferase: RA224_31045, RA224_31050.
(10) Lauroyl-KDO2-lipid IV(A) => KDO2-lipid A. Reaction R05075. No gene is listed for this step.

Further reactions:
  Lipid IIA => Lipid IIB. Palmitoylphosphatidylcholine + Lipid IIA <=> 2-Acyl-sn-glycero-3-phosphocholine + Lipid IIB (R12206, EC 2.3.1.251). Catalysed by lipid IVA palmitoyltransferase: pagP (RA224_28345).
  2,3,2'3'-Tetrakis(3-hydroxytetradecanoyl)-D-glucosaminyl-1,6-beta-D-glucosamine 1,4'-bisphosphate => Lipid IVB. Palmitoylphosphatidylcholine + 2,3,2'3'-Tetrakis(3-hydroxytetradecanoyl)-D-glucosaminyl-1,6-beta-D-glucosamine 1,4'-bisphosphate <=> 2-Acyl-sn-glycero-3-phosphocholine + Lipid IVB (R12187, EC 2.3.1.251). Catalysed by lipid IVA palmitoyltransferase: pagP.
  Lipid IVB => Deacyl-lipid IVB. Lipid IVB + H2O <=> Deacyl-lipid IVB + (R)-3-Hydroxymyristic acid (R12198, EC 3.1.1.-). Catalysed by lipid A 3-O-deacylase: RA224_08880, RA224_25180.
  2,3,2'3'-Tetrakis(3-hydroxytetradecanoyl)-D-glucosaminyl-1,6-beta-D-glucosamine 1,4'-bisphosphate => Deacyl-lipid IVA. 2,3,2'3'-Tetrakis(3-hydroxytetradecanoyl)-D-glucosaminyl-1,6-beta-D-glucosamine 1,4'-bisphosphate + H2O <=> Deacyl-lipid IVA + (R)-3-Hydroxymyristic acid (R12199, EC 3.1.1.-). Catalysed by lipid A 3-O-deacylase: RA224_08880, RA224_25180.
  Deacyl-lipid IVA => Deacyl-lipid IVB. Palmitoylphosphatidylcholine + Deacyl-lipid IVA <=> 2-Acyl-sn-glycero-3-phosphocholine + Deacyl-lipid IVB (R12200, EC 2.3.1.251). Catalysed by lipid IVA palmitoyltransferase: pagP.
  3-Deoxy-D-manno-octulosonyl-lipid IV(A) => 4-O-Phospho-alpha-Kdo-(2->6)-lipid IVA. 3-Deoxy-D-manno-octulosonyl-lipid IV(A) + ATP <=> 4-O-Phospho-alpha-Kdo-(2->6)-lipid IVA + ADP (R09767, EC 2.7.1.166). Catalysed by 3-deoxy-D-manno-octulosonic acid kinase: RA224_22855.
  KDO2-lipid A => (S)-2-Hydroxymyristate-modified lipid A. KDO2-lipid A + 2-Oxoglutarate + Oxygen <=> (S)-2-Hydroxymyristate-modified lipid A + Succinate + CO2 (R12210, EC 1.14.11.-). Catalysed by beta-hydroxylase: lpxO (RA224_22760).
  KDO2-lipid A => C16-KDO2-lipid A. Palmitoylphosphatidylcholine + KDO2-lipid A <=> 2-Acyl-sn-glycero-3-phosphocholine + C16-KDO2-lipid A (R12211, EC 2.3.1.251). Catalysed by lipid IVA palmitoyltransferase: pagP.
  Octadecanoyl-[acyl-carrier protein] + H. pylori KDO2-lipid IVA <=> Stearoyl-KDO2-lipid IVA + Acyl-carrier protein (R12193, EC 2.3.1.-). Catalysed by Kdo2-lipid IVA lauroyltransferase/acyltransferase: RA224_31045, RA224_31050.
  3-Deoxy-D-manno-octulosonyl-lipid IV(A) + CMP-3-deoxy-D-manno-octulosonate <=> Di[3-deoxy-D-manno-octulosonyl]-lipid IV(A) + CMP (R06285, EC 2.4.99.13). Catalysed by 3-deoxy-D-manno-octulosonic-acid transferase: RA224_31290.

Other genes on the map:
  waaC (RA224_31295): lipopolysaccharide heptosyltransferase I [K02841; EC 2.4.99.23]
  RA224_22710: glycosyltransferase family 9 protein [K02843; EC 2.4.99.24]
  RA224_31305: O-antigen ligase family protein [K02847; EC 2.4.99.26]
  RA224_11890: glycosyltransferase family 9 protein
